Carbohydrate-active enzymes of one genome, by CAZy family (locus or protein name [GenBank protein]).
Glycoside Hydrolases (GH) in 48 proteins; GlycosylTransferases (GT) in 76 proteins; Carbohydrate Esterases (CE) in 9 proteins; Carbohydrate-Binding Modules (CBM) in 5 proteins

GH1 (1): MTX23_07475 [WGS00665.1]
GH3 (2): MTX23_02285 [WGR99726.1]; MTX23_17240 (NagZ) [WGS02461.1]
GH5 (2): MTX23_06415 [WGS00476.1]; MTX23_30340 [WGR98495.1]
GH8 (1): MTX23_00525 [WGR99392.1]
GH12 (1): MTX23_25845 [WGR97783.1]
GH13 (4): MTX23_08465 (TreY) [WGS00843.1]; MTX23_08490 [WGS00848.1]; MTX23_34445 [WGR99228.1]; MTX23_08485 (TreS) [WGS00847.1]
GH15 (1): MTX23_08500 [WGS00850.1]
GH16 (3): MTX23_22875 [WGR97268.1]; MTX23_22840 [WGR97261.1]; MTX23_22780 [WGR97250.1]
GH17 (2): MTX23_31415 [WGS02878.1]; MTX23_17685 [WGS02544.1]
GH17+GT2 (1): MTX23_17675 [WGS02542.1]
GH18 (1): MTX23_26425 [WGR97875.1]
GH23 (6): MTX23_14075 [WGS01868.1]; MTX23_15985 [WGS02225.1]; MTX23_25535 [WGR97732.1]; MTX23_13105 [WGS01693.1]; MTX23_17170 [WGS02447.1]; MTX23_15485 [WGS02130.1]
GH28 (2): MTX23_30640 [WGR98539.1]; MTX23_26245 [WGR97850.1]
GH38 (1): MTX23_08990 [WGS00937.1]
GH77 (1): MTX23_08495 (MalQ) [WGS00849.1]
GH79 (1): MTX23_10560 [WGS01225.1]
GH102 (1): MTX23_00925 [WGR99468.1]
GH103 (7): MTX23_32550 [WGR98877.1]; MTX23_29560 [WGR98360.1]; MTX23_07210 [WGS00619.1]; MTX23_14265 [WGS01902.1]; MTX23_17360 [WGS02484.1]; MTX23_08180 [WGS02599.1]; MTX23_19035 [WGR96562.1]
GH127 (1): MTX23_27610 (fragment) [WGR98038.1]
GH176 (1): MTX23_11045 [WGS01314.1]
GH186 (1): MTX23_22650 [WGS02736.1]
GHnc (4): MTX23_23820 (fragment) [WGR97434.1]; MTX23_22685 [WGR97232.1]; MTX23_11635 [WGS01420.1]; MTX23_08955 (fragment) [WGS02611.1]
GT1 (1): MTX23_26400 (fragment) [WGR97872.1]
GT2 (22): MTX23_36235 [WGS03077.1]; MTX23_18660 [WGR96495.1]; MTX23_22900 [WGR97273.1]; MTX23_22800 [WGR97254.1]; MTX23_22790 [WGR97252.1]; MTX23_22645 (MdoH) [WGR97225.1]; MTX23_07345 [WGS00641.1]; MTX23_22850 (fragment) [WGR97263.1]; MTX23_18130 [WGR96405.1]; MTX23_30665 [WGS02867.1]; MTX23_34965 [WGS03107.1]; MTX23_34870 [WGS03090.1]; MTX23_23780 [WGR97429.1]; MTX23_00530 [WGR99393.1]; MTX23_26625 [WGR97911.1]; MTX23_36225 [WGS03075.1]; MTX23_26095 (NodC) [WGR97825.1]; MTX23_36185 [WGS03067.1]; MTX23_22835 [WGR97260.1]; MTX23_06640 [WGS00514.1]; MTX23_18125 [WGR96404.1]; MTX23_13480 [WGS01763.1]
GT2+CEnc (1): MTX23_22795 [WGR97253.1]
GT4 (19): MTX23_35030 [WGS03120.1]; MTX23_34925 [WGS03099.1]; MTX23_36220 [WGS03074.1]; MTX23_23315 [WGR97348.1]; MTX23_36240 (fragment) [WGS03078.1]; MTX23_30375 [WGS02859.1]; MTX23_11675 [WGS01428.1]; MTX23_11745 (fragment) [WGS02638.1]; MTX23_23435 [WGS02743.1]; MTX23_36215 [WGS03073.1]; MTX23_18080 [WGR96395.1]; MTX23_36190 [WGS03068.1]; MTX23_36210 [WGS03072.1]; MTX23_22820 [WGR97257.1]; MTX23_16325 [WGS02288.1]; MTX23_11035 [WGS01312.1]; MTX23_34855 [WGS03088.1]; MTX23_09025 [WGS00944.1]; MTX23_34810 [WGS03079.1]
GT5 (2): MTX23_10025 (GlgA) [WGS01124.1]; MTX23_11065 (GlgA) [WGS01318.1]
GT9 (1): MTX23_23430 (WaaF) [WGR97371.1]
GT14 (1): MTX23_22860 [WGR97265.1]
GT19 (1): MTX23_16865 (LpxB) [WGS02388.1]
GT20 (4): MTX23_02590 [WGR99780.1]; MTX23_12710 [WGS01619.1]; MTX23_26410 [WGR97873.1]; MTX23_28000 [WGS02813.1]
GT21 (1): MTX23_30695 (HpnI) [WGR98549.1]
GT22 (1): MTX23_31760 [WGR98732.1]
GT23 (1): MTX23_26070 [WGR97820.1]
GT25 (1): MTX23_22880 [WGR97269.1]
GT26 (3): MTX23_11650 [WGS01423.1]; MTX23_30350 [WGS02857.1]; MTX23_18120 [WGR96403.1]
GT28 (1): MTX23_09200 (MurG) [WGS00976.1]
GT30 (1): MTX23_06700 [WGS00526.1]
GT32 (1): MTX23_01835 [WGR99639.1]
GT35 (1): MTX23_33360 [WGR99026.1]
GT39 (1): MTX23_29700 [WGR98383.1]
GT51 (6): MTX23_34220 (MtgA) [WGS02912.1]; MTX23_12550 [WGS01591.1]; MTX23_18675 (PbpC) [WGR96498.1]; MTX23_19275 [WGR96605.1]; MTX23_20940 [WGR96917.1]; MTX23_34405 [WGR99220.1]
GT119 (1): MTX23_09195 (FtsW) [WGS00975.1]
GTnc (4): MTX23_08045 [WGS00770.1]; MTX23_23710 [WGR97420.1]; MTX23_23405 [WGR97366.1]; MTX23_23650 [WGR97408.1]
CE4 (6): MTX23_01365 [WGR99551.1]; MTX23_15250 [WGS02085.1]; MTX23_10660 (PuuE) [WGS01244.1]; MTX23_26100 (NodB) [WGR97826.1]; MTX23_15245 [WGS02084.1]; MTX23_19835 [WGR96712.1]
CE8 (1): MTX23_26240 [WGR97849.1]
CE11 (1): MTX23_09240 (LpxC) [WGS00984.1]
CBM48+GH13 (3): MTX23_08470 (TreZ) [WGS00844.1]; MTX23_08475 (GlgX) [WGS00845.1]; MTX23_08480 (GlgB) [WGS00846.1]
CBM50 (1): MTX23_02780 [WGR99810.1]
CBM50+CBM50 (1): MTX23_17295 [WGS02471.1]

Together, these records describe Bradyrhizobium sp. ISRA436.